Flagellar assembly - Litorilituus sediminis
KEGG pathway lsd02040
Organism: Litorilituus sediminis (Prokaryotes > Bacteria > other Gammaproteobacteria > Litorilituus)
The steps and any description are KEGG's general ones. This genome's genes are matched to them by orthology.
Only part of this genome's gene assignments is listed here.
Class: Cellular Processes > Cell motility

Genes:
  flgA (EMK97_05695): flagellar basal body P-ring formation protein FlgA [K02386]
  flgB (EMK97_05680): flagellar basal-body rod protein FlgB [K02387]
  flgC (EMK97_05675): flagellar basal-body rod protein FlgC [K02388]
  flgE (EMK97_05665): flagellar hook protein FlgE [K02390]
  flgF (EMK97_05660): flagellar basal-body rod protein FlgF [K02391]
  flgG (EMK97_05655): flagellar basal-body rod protein FlgG [K02392]
  flgH (EMK97_05650): flagellar L-ring protein FlgH [K02393]
  flgJ (EMK97_05640): peptidoglycan hydrolase FlgJ [K02395]
  flgK (EMK97_05635): flagellar hook-associated protein 1 [K02396]
  flgL (EMK97_05630): flagellar hook-associated protein 3 FlgL [K02397]
  flgM (EMK97_05700): negative regulator of flagellin synthesis FlgM [K02398]
  EMK97_05705: flagellar protein FlgN [K02399]
  flhA (EMK97_05400): flagellar biosynthesis protein FlhA [K02400]
  flhB (EMK97_05405): flagellar biosynthesis protein FlhB [K02401]
  EMK97_05385: RNA polymerase sigma factor FliA [K02405]
  EMK97_05625: flagellin FliC [K02406]
  fliE (EMK97_05475): flagellar hook-basal body complex protein FliE [K02408]
  fliF (EMK97_05470): flagellar basal body M-ring protein FliF [K02409]
  fliG (EMK97_05465): flagellar motor switch protein FliG [K02410]
  fliH (EMK97_05460): flagellar assembly protein FliH [K02411]
  fliI (EMK97_05455): flagellar protein export ATPase FliI [K02412; EC 7.4.2.8]
  fliJ (EMK97_05450): flagellar protein FliJ [K02413]
  fliL (EMK97_05440): flagellar protein FliL [K02415]
  fliL (EMK97_10745): flagellar protein FliL [K02415]
  fliM (EMK97_05435): flagellar motor switch protein FliM [K02416]
  fliN (EMK97_05430): flagellar motor switch protein FliN [K02417]
  fliO (EMK97_05425): flagellar biosynthetic protein FliO [K02418]
  fliP (EMK97_05420): flagellar biosynthetic protein FliP [K02419]
  fliQ (EMK97_05415): flagellar biosynthetic protein FliQ [K02420]
  fliR (EMK97_05410): flagellar type III secretion system protein FliR [K02421]
  fliS (EMK97_05595): flagellar secretion chaperone FliS [K02422]
  rpoD (EMK97_13730): RNA polymerase primary sigma factor [K03086]
